L-phenylalanine biosynthesis in Caulobacter zeae

Class: Amino-acid biosynthesis. Proteins placed by automatic annotation (unreviewed entries).

Sub-pathway: phenylpyruvate from prephenate
Step 1 of 1: prephenate dehydratase (EC 4.2.1.51). Genes: SGCZBJ_06690 (A0A2N5DPU8)
  prephenate + H(+) = 3-phenylpyruvate + CO2 + H2O [RHEA:21648]
